Lipoprotein biosynthesis (signal peptide cleavage) in Corynebacterium uterequi

Class: Protein modification. Proteins placed by automatic annotation (unreviewed entries).

Other members. Genes: lspA (CUTER_07265, A0A0G3HJX8)
